Methylglyoxal degradation in Methylophilales bacterium MBRS-H7

Class: Secondary metabolite metabolism. Proteins placed by automatic annotation (unreviewed entries).

Sub-pathway: (R)-lactate from methylglyoxal
Step 1 of 2: lactoylglutathione lyase (EC 4.4.1.5). Genes: VI33_05430 (A0A0H4J2Y6)
  (R)-S-lactoylglutathione = methylglyoxal + glutathione [RHEA:19069]
